Protein pupylation in Sanguibacter antarcticus

Class: Protein modification. Proteins placed by automatic annotation (unreviewed entries).

Other members. Genes: pafA (ATL42_1179, A0A2A9E550)
